Thiamine diphosphate biosynthesis in Caenibius tardaugens NBRC 16725

Class: Cofactor biosynthesis. Proteins placed by automatic annotation (unreviewed entries).

Sub-pathway: thiamine phosphate from 4-amino-2-methyl-5-diphosphomethylpyrimidine and 4-methyl-5-(2-phosphoethyl)-thiazole
Step 1 of 1: thiamine phosphate synthase (EC 2.5.1.3). Genes: thiE (NT2_01_00860, U2ZXT8)
  2-(2-carboxy-4-methylthiazol-5-yl)ethyl phosphate + 4-amino-2-methyl-5-(diphosphooxymethyl)pyrimidine + 2 H(+) = thiamine phosphate + CO2 + diphosphate [RHEA:47848]
  4-methyl-5-(2-phosphooxyethyl)-thiazole + 4-amino-2-methyl-5-(diphosphooxymethyl)pyrimidine + H(+) = thiamine phosphate + diphosphate [RHEA:22328]
  2-[(2R,5Z)-2-carboxy-4-methylthiazol-5(2H)-ylidene]ethyl phosphate + 4-amino-2-methyl-5-(diphosphooxymethyl)pyrimidine + 2 H(+) = thiamine phosphate + CO2 + diphosphate [RHEA:47844]

Sub-pathway: thiamine diphosphate from thiamine phosphate
Step 1 of 1: thiamine-phosphate kinase (EC 2.7.4.16). Genes: thiL (NT2_02_02610, U2ZS27)
  thiamine phosphate + ATP = thiamine diphosphate + ADP [RHEA:15913]

Not placed at a step:
Member: phosphomethylpyrimidine synthase (EC 4.1.99.17). Genes: thiC (NT2_10_00660, U2YAZ9)
  5-amino-1-(5-phospho-beta-D-ribosyl)imidazole + S-adenosyl-L-methionine = 4-amino-2-methyl-5-(phosphooxymethyl)pyrimidine + CO + 5'-deoxyadenosine + formate + L-methionine + 3 H(+) [RHEA:24840]
Member: thiazole synthase (EC 2.8.1.10). Genes: thiG (NT2_04_03160, U3A2C8)
  [ThiS sulfur-carrier protein]-C-terminal-Gly-aminoethanethioate + 2-iminoacetate + 1-deoxy-D-xylulose 5-phosphate = [ThiS sulfur-carrier protein]-C-terminal Gly-Gly + 2-[(2R,5Z)-2-carboxy-4-methylthiazol-5(2H)-ylidene]ethyl phosphate + 2 H2O + H(+) [RHEA:26297]
Other members. Genes: thiD (NT2_05_01620, U2YLG6)
